Protein pupylation in Streptomyces stelliscabiei

Class: Protein modification. Proteins placed by automatic annotation (unreviewed entries).

Other members. Genes: pafA (H4687_001989, A0A8I0P4G4)
